A KEGG organism pathway
Organism: Hymenobacter qilianensis (Prokaryotes > Bacteria > Bacteroidota > Hymenobacter)
Derived from the reference map by orthology, which does not show that the pathway is active here.

Reaction sequence 1
(1) D-Glucose 1-phosphate => dTDP-glucose. dTTP + D-Glucose 1-phosphate <=> Diphosphate + dTDP-glucose (R02328, EC 2.7.7.24). Catalysed by glucose-1-phosphate thymidylyltransferase: H9L05_05570, rfbA (H9L05_07725), H9L05_09730.
(2) dTDP-glucose => dTDP-4-oxo-6-deoxy-D-glucose. dTDP-glucose <=> dTDP-4-oxo-6-deoxy-D-glucose + H2O (R06513, EC 4.2.1.46). Catalysed by dTDP-glucose 4,6-dehydratase: H9L05_02495, rfbB (H9L05_07715).
(3) dTDP-4-oxo-6-deoxy-D-glucose <=> dTDP-4-dehydro-beta-L-rhamnose (R06514, EC 5.1.3.13). Catalysed by dTDP-4-dehydrorhamnose 3,5-epimerase: rfbC (H9L05_09250).
(4) dTDP-4-dehydro-beta-L-rhamnose => dTDP-L-rhamnose. dTDP-L-rhamnose + NADP+ <=> dTDP-4-dehydro-beta-L-rhamnose + NADPH + H+ (R02777, EC 1.1.1.133). Catalysed by dTDP-4-dehydrorhamnose reductase: H9L05_10990.

The pathway described above: Polyketide sugar unit biosynthesis - Hymenobacter qilianensis
KEGG pathway hqi00523
Class: Metabolism > Metabolism of terpenoids and polyketides

Modules complete in this genome
- dTDP-L-Rha biosynthesis, Glc-1P => dTDP-L-Rha (M00793)
